Glycerophospholipid metabolism in Neoakkermansia glycaniphila

Class: Membrane lipid metabolism. Proteins placed by automatic annotation (unreviewed entries).

Member: glycerol-3-phosphate dehydrogenase [NAD(P)(+)] (EC 1.1.1.94); glycerol-3-phosphate dehydrogenase (NAD(+)) (EC 1.1.1.8). Genes: gpsA (PYTT_0146, A0A1C7PEF2)
  sn-glycerol 3-phosphate + NAD(+) = dihydroxyacetone phosphate + NADH + H(+) [RHEA:11092]
  sn-glycerol 3-phosphate + NADP(+) = dihydroxyacetone phosphate + NADPH + H(+) [RHEA:11096]
